Pathway: Lysine degradation - Yokenella regensburgei
KEGG pathway yre00310
Organism: Yokenella regensburgei (Prokaryotes > Bacteria > Enterobacteria > Yokenella)
Derived from the reference map by orthology, which does not show that the pathway is active here.
Class: Metabolism > Amino acid metabolism

Lysine degradation, bacteria, L-lysine => succinate (module M00956, partly present):
1) L-Lysine => Cadaverine. L-Lysine <=> Cadaverine + CO2 (R00462, EC 4.1.1.18). Catalysed by lysine decarboxylase: cadA (HEC60_13890), HEC60_22070.
2) Cadaverine => 5-Aminopentanal. Cadaverine + 2-Oxoglutarate <=> 5-Aminopentanal + L-Glutamate (R12214, EC 2.6.1.82). Catalysed by putrescine aminotransferase: ygjG (HEC60_14885).
3) 5-Aminopentanal => 5-Aminopentanoate. 5-Aminopentanal + NAD+ + H2O <=> 5-Aminopentanoate + NADH + H+ (R12215, EC 1.2.1.19). Catalysed by aminobutyraldehyde dehydrogenase: patD (HEC60_05445).
4) 5-Aminopentanoate <=> 5-Oxopentanoate. Reaction R02274. No gene is listed for this step.
5) 5-Oxopentanoate <=> Glutarate. 5-Oxopentanoate + NAD+ + H2O <=> Glutarate + NADH + H+ (R02401, EC 1.2.1.20). Catalysed by succinate-semialdehyde dehydrogenase / glutarate-semialdehyde dehydrogenase: gabD (HEC60_00025), HEC60_15645.
6) Glutarate + 2-Oxoglutarate => (S)-2-Hydroxyglutarate + Succinate. Glutarate + 2-Oxoglutarate + Oxygen <=> (S)-2-Hydroxyglutarate + Succinate + CO2 (R12216, EC 1.14.11.64). Catalysed by glutarate dioxygenase: csiD (HEC60_00015).
7) (S)-2-Hydroxyglutarate => 2-Oxoglutarate. (S)-2-Hydroxyglutarate + Quinone <=> 2-Oxoglutarate + Hydroquinone (R12217, EC 1.1.5.13). Catalysed by (S)-2-hydroxyglutarate dehydrogenase: lhgO (HEC60_00020).

Further reactions:
* Crotonoyl-CoA => (S)-3-Hydroxybutanoyl-CoA. (S)-3-Hydroxybutanoyl-CoA <=> Crotonoyl-CoA + H2O (R03026, EC 4.2.1.17). Catalysed by enoyl-CoA hydratase: HEC60_05165; 3-hydroxyacyl-CoA dehydrogenase / enoyl-CoA hydratase / 3-hydroxybutyryl-CoA epimerase: fadJ (HEC60_11105); 3-hydroxyacyl-CoA dehydrogenase / enoyl-CoA hydratase / 3-hydroxybutyryl-CoA epimerase / enoyl-CoA isomerase: fadB (HEC60_18955).
* (S)-3-Hydroxybutanoyl-CoA <=> Acetoacetyl-CoA. (S)-3-Hydroxybutanoyl-CoA + NAD+ <=> Acetoacetyl-CoA + NADH + H+ (R01975, EC 1.1.1.35). Catalysed by 3-hydroxyacyl-CoA dehydrogenase / enoyl-CoA hydratase / 3-hydroxybutyryl-CoA epimerase: fadJ; 3-hydroxyacyl-CoA dehydrogenase / enoyl-CoA hydratase / 3-hydroxybutyryl-CoA epimerase / enoyl-CoA isomerase: fadB.
* Acetoacetyl-CoA => Acetyl-CoA. 2 Acetyl-CoA <=> CoA + Acetoacetyl-CoA (R00238, EC 2.3.1.9). Catalysed by acetyl-CoA C-acetyltransferase: HEC60_13825.
* L-Lysine <=> D-Lysine (R00460, EC 5.1.1.10). Catalysed by amino-acid racemase: HEC60_13805.
* 2-Oxoadipate => (R)-2-Hydroxyglutarate. 2-Oxoadipate + Oxygen <=> (R)-2-Hydroxyglutarate + CO2 (R13011, EC 1.13.11.93). Catalysed by 2-oxoadipate dioxygenase/decarboxylase: HEC60_05315.
* (R)-2-Hydroxyglutarate <=> 2-Oxoglutarate (R13036, EC 1.1.-.-). Catalysed by (R)-2-hydroxyglutarate dehydrogenase: HEC60_06845.
* [Dihydrolipoyllysine-residue succinyltransferase] S-glutaryldihydrolipoyllysine => Glutaryl-CoA. Glutaryl-CoA + Enzyme N6-(dihydrolipoyl)lysine <=> CoA + [Dihydrolipoyllysine-residue succinyltransferase] S-glutaryldihydrolipoyllysine (R02571, EC 2.3.1.61). Catalysed by 2-oxoglutarate dehydrogenase E2 component (dihydrolipoamide succinyltransferase): odhB (HEC60_00755).
* Enzyme N6-(dihydrolipoyl)lysine => Enzyme N6-(lipoyl)lysine. Enzyme N6-(dihydrolipoyl)lysine + NAD+ <=> Enzyme N6-(lipoyl)lysine + NADH + H+ (R07618, EC 1.8.1.4). Catalysed by dihydrolipoyl dehydrogenase: lpdA (HEC60_21765).
* D-Lysine => Cadaverine. D-Lysine <=> Cadaverine + CO2 (R12305, EC 4.1.1.116). Catalysed by D-ornithine/D-lysine decarboxylase: HEC60_10965.

Compounds on the reference map, across all species:
Acetyl-CoA; 2-Oxoglutarate; Glycine; Succinate; L-Lysine; Thiamin diphosphate; Butanoyl-CoA; Acetoacetate; 2-Oxoadipate; Acetoacetyl-CoA; L-Pipecolate; 5-Aminopentanoate; N6-(L-1,3-Dicarboxypropyl)-L-lysine; (S)-2,3,4,5-Tetrahydropyridine-2-carboxylate; Carnitine; Glutarate; Glutaryl-CoA; D-Lysine; Crotonoyl-CoA; L-2-Aminoadipate; 5-Aminopentanamide; (R)-2-Hydroxyglutarate; (3S)-3,6-Diaminohexanoate; (S)-3-Hydroxybutanoyl-CoA; 4-Trimethylammoniobutanal; 4-Trimethylammoniobutanoate; (3S,5S)-3,5-Diaminohexanoate; Procollagen 5-hydroxy-L-lysine; (3S)-3-Hydroxy-N6,N6,N6-trimethyl-L-lysine; Cadaverine; Protein lysine; N6-Acetyl-L-lysine; 5-Acetamidopentanoate; (S)-2-Hydroxyglutarate; 6-Amino-2-oxohexanoate; 5-Oxopentanoate; 5-Phosphooxy-L-lysine; (S)-5-Amino-3-oxohexanoic acid; N6,N6,N6-Trimethyl-L-lysine; D-Lysopine; L-2-Aminoadipate 6-semialdehyde; Delta1-Piperideine-2-carboxylate; 5-(D-Galactosyloxy)-L-lysine-procollagen; (2R,5S)-2,5-Diaminohexanoate; L-3-Aminobutyryl-CoA; Protein N6-methyl-L-lysine; Protein N6,N6-dimethyl-L-lysine; Protein N6,N6,N6-trimethyl-L-lysine; 6-Acetamido-2-oxohexanoate; 2-Amino-5-oxohexanoate; [Dihydrolipoyllysine-residue succinyltransferase] S-glutaryldihydrolipoyllysine; 5-Aminopentanal; Enzyme N6-(lipoyl)lysine; Enzyme N6-(dihydrolipoyl)lysine; L-Hydroxylysine; 4-Carboxy-1-hydroxybutyryl-ThPP

Related pathways:
* Citrate cycle (TCA cycle); Lysine biosynthesis; Biotin metabolism
